Oxylipin biosynthesis in Gossypium klotzschianum

Class: Lipid metabolism. Proteins placed by automatic annotation (unreviewed entries).

Other members. Genes: Goklo_023475 (A0A7J8TQP2), Goklo_014846 (A0A7J8U951), Goklo_016448 (A0A7J8UEH0), Goklo_010333 (A0A7J8V5M8), Goklo_007256 (A0A7J8VKS4), Goklo_001010 (A0A7J8VZI2), Goklo_000045 (A0A7J8W5J6)
